Spire1
Organism: Rattus norvegicus (translated from human by orthology)
Identifier: A0A0G2JZR0

Regulation collected from pathway and interaction resources:
- A0A0G2JSI8 regulates transcription of Spire1 [HTRIdb; PMID 20610535]
- Binding partners, no direction known: Ywhaq [HINT, IntAct, SPIKE; PMID 17353931, 33961781, 17145710]